L-cysteine biosynthesis in Denitromonas halophila

Class: Amino-acid biosynthesis. Proteins placed by automatic annotation (unreviewed entries).

Sub-pathway: L-cysteine from L-serine
Step 2 of 2: cysteine synthase (EC 2.5.1.47). Genes: cysM (FHP91_14680, A0A557QJG8), cysK (FHP91_11130, A0A557QSW2)
  O-acetyl-L-serine + hydrogen sulfide = L-cysteine + acetate [RHEA:14829]
